Organism: Aquilegia oxysepala
Source: MapMan bin assignment (PLAZA 5.0)

Genes assigned to this bin (4):
Aqoxy102s004, Aqoxy2G00648, Aqoxy2G03521, Aqoxy6G02866

MapMan bin: DNA damage response > DNA-protein crosslink (DPC) repair > protein component peptidase (WSS1a)
Identifier: 14.10.2
Parent bin: DNA damage response > DNA-protein crosslink (DPC) repair
